Organism: Amycolatopsis pretoriensis. Proteins placed by automatic annotation (unreviewed entries).

Sub-pathway: L-tryptophan from chorismate
Step 1 of 5: anthranilate synthase (EC 4.1.3.27). Genes: trpE (SAMN05421837_10791, A0A1H5R8I0)
  chorismate + L-glutamine = anthranilate + pyruvate + L-glutamate + H(+) [RHEA:21732]
Step 2 of 5: anthranilate phosphoribosyltransferase (EC 2.4.2.18). Genes: trpD (SAMN05421837_1227, A0A1H5RJC4)
  N-(5-phospho-beta-D-ribosyl)anthranilate + diphosphate = 5-phospho-alpha-D-ribose 1-diphosphate + anthranilate [RHEA:11768]
Step 4 of 5: indole-3-glycerol-phosphate synthase (EC 4.1.1.48). Genes: trpC (SAMN05421837_10793, A0A1H5R689)
  1-(2-carboxyphenylamino)-1-deoxy-D-ribulose 5-phosphate + H(+) = (1S,2R)-1-C-(indol-3-yl)glycerol 3-phosphate + CO2 + H2O [RHEA:23476]
Step 5 of 5: tryptophan synthase (EC 4.2.1.20). Genes: trpA (SAMN05421837_10795, A0A1H5R635), SAMN05421837_106682 (A0A1H5R793), trpB (SAMN05421837_10794, A0A1H5R8P2), trpA (SAMN05421837_115100, A0A1H5RHF7), trpB (SAMN05421837_115101, A0A1H5RHH5), trpB (SAMN05421837_11395, A0A1H5RIB7)
  (1S,2R)-1-C-(indol-3-yl)glycerol 3-phosphate + L-serine = D-glyceraldehyde 3-phosphate + L-tryptophan + H2O [RHEA:10532]

Pathway: L-tryptophan biosynthesis (amino-acid biosynthesis) in Amycolatopsis pretoriensis.
